Organism: Bos taurus

Receptors in cell-cell communication lists:
- ALK: listed by ConnectomeDB2025; inferred from the human pair; PMID 26630010, 34646012

Ligand: ALKAL1